AGORA2 Natranaerovirga pectinivora DSM 24629: Nucleotide interconversion
Organism: Natranaerovirga pectinivora DSM 24629
38 reactions and 26 genes.
Reactions are grouped by the subsystem they have in other AGORA2 strains.

1. Adenylate Kinase, EC 2.7.4.3
   AMP + ATP ⇌ 2 ADP  (cytoplasm)
   Genes: Natranaerovirga_pectinivora_DSM_24629__.RAST.CDS.2223
   Rhea 12976; KEGG R00127; MetaNetX MNXR95450

2. ADPribose Diphosphatase, EC 3.6.1.13
   ADPribose + Water → AMP + 2 proton + alpha-D-Ribose 5-phosphate  (cytoplasm)
   Genes: Natranaerovirga_pectinivora_DSM_24629__.RAST.CDS.1612
   MetaNetX MNXR95480

3. Adenylosuccinate Synthase, EC 6.3.4.4
   L-aspartate + GTP + IMP → N6-(1,2-Dicarboxyethyl)-AMP + GDP + 2 proton + hydrogenphosphate  (cytoplasm)
   Genes: Natranaerovirga_pectinivora_DSM_24629__.RAST.CDS.2444
   Rhea 15756; KEGG R01135; MetaNetX MNXR95495

4. 3, 5-Bisphosphate Nucleotidase, EC 3.1.3.7, 3.1.3.97
   Water + adenosine 3,5-bismonophosphate(4-) → AMP + hydrogenphosphate  (cytoplasm)
   Rhea 10043; KEGG R00188; MetaNetX MNXR96321

5. ATPcytidine 5-Phosphotransferase, EC 2.7.1.213, 2.7.1.48
   ATP + Cytidine → ADP + CMP + proton  (cytoplasm)
   Genes: Natranaerovirga_pectinivora_DSM_24629__.RAST.CDS.1283
   Rhea 24677; KEGG R00513; MetaNetX MNXR97041

6. cytidine kinase (GTP), EC 2.7.1.213, 2.7.1.48
   Cytidine + GTP → CMP + GDP + proton  (cytoplasm)
   Genes: Natranaerovirga_pectinivora_DSM_24629__.RAST.CDS.1283
   Rhea 28165; KEGG R00517; MetaNetX MNXR97042

7. ITPcytidine 5-phosphotransferase, EC 2.7.4.14
   Cytidine + ITP(3-) → CMP + proton + IDP(3-)  (cytoplasm)
   Genes: Natranaerovirga_pectinivora_DSM_24629__.RAST.CDS.1590
   MetaNetX MNXR73711

8. Cytidylate Kinase (CMP), EC 2.7.4.14, 2.7.4.25
   ATP + CMP ⇌ ADP + CDP  (cytoplasm)
   Genes: Natranaerovirga_pectinivora_DSM_24629__.RAST.CDS.1590
   Rhea 11603; KEGG R00512; MetaNetX MNXR97047

9. Nucleoside-Diphosphate Kinase (ATP:CDP), EC 2.7.4.6
   ATP + CDP ⇌ ADP + CTP  (cytoplasm)
   Rhea 25240; KEGG R00570; MetaNetX MNXR101936

10. dCTP deaminase, EC 3.5.4.13
   CTP + Water + proton → Ammonium + UTP  (cytoplasm)
   Genes: Natranaerovirga_pectinivora_DSM_24629__.RAST.CDS.1002
   MetaNetX MNXR82167

11. CTP Synthase (NH3), EC 6.3.4.2
   ATP + Ammonium + UTP → ADP + CTP + 2 proton + hydrogenphosphate  (cytoplasm)
   Genes: Natranaerovirga_pectinivora_DSM_24629__.RAST.CDS.2124
   Rhea 16600; KEGG R00571; MetaNetX MNXR96944

12. ribonucleoside-triphosphate reductase (CTP), EC 1.17.4.2
   CTP + Reduced thioredoxin → dCTP + Water + Oxidized thioredoxin  (cytoplasm)
   Genes: Natranaerovirga_pectinivora_DSM_24629__.RAST.CDS.2057
   KEGG R02022; MetaNetX MNXR104076

13. dCTP deaminase, EC 3.5.4.13
   dCTP + Water + proton → dUTP + Ammonium  (cytoplasm)
   Genes: Natranaerovirga_pectinivora_DSM_24629__.RAST.CDS.1002
   Rhea 22683; KEGG R02325; MetaNetX MNXR97201

14. UTPcytidine 5-phosphotransferase, EC 2.7.1.48
   Cytidine + UTP → CMP + proton + UDP  (cytoplasm)
   Genes: Natranaerovirga_pectinivora_DSM_24629__.RAST.CDS.1283
   MetaNetX MNXR73672

15. Nucleoside-Diphosphate Kinase (ATP:UDP), EC 2.7.4.6
   ATP + UDP ⇌ ADP + UTP  (cytoplasm)
   Rhea 25101; KEGG R00156; MetaNetX MNXR101935

16. ribonucleoside-triphosphate reductase (UTP), EC 1.17.4.2
   Reduced thioredoxin + UTP → dUTP + Water + Oxidized thioredoxin  (cytoplasm)
   Genes: Natranaerovirga_pectinivora_DSM_24629__.RAST.CDS.2057
   KEGG R02023; MetaNetX MNXR104079

17. Cytidylate Kinase (dCMP), EC 2.7.4.13, 2.7.4.14, 2.7.4.25
   ATP + dCMP ⇌ ADP + dCDP  (cytoplasm)
   Genes: Natranaerovirga_pectinivora_DSM_24629__.RAST.CDS.1590
   Rhea 25097; KEGG R01665; MetaNetX MNXR97053

18. Deoxyguanylate Kinase (dGMP:ATP), EC 2.7.4.12, 2.7.4.13, 2.7.4.8
   ATP + dGMP ⇌ ADP + dGDP  (cytoplasm)
   Genes: Natranaerovirga_pectinivora_DSM_24629__.RAST.CDS.235
   Rhea 12700; KEGG R02090; MetaNetX MNXR97320

19. Deoxyuridine Phosphorylase, EC 2.4.2.1, 2.4.2.2, 2.4.2.3, 2.4.2.4
   Deoxyuridine + hydrogenphosphate ⇌ 2-Deoxy-D-ribose 1-phosphate + uracil  (cytoplasm)
   Genes: Natranaerovirga_pectinivora_DSM_24629__.RAST.CDS.1607 or Natranaerovirga_pectinivora_DSM_24629__.RAST.CDS.2608 or Natranaerovirga_pectinivora_DSM_24629__.RAST.CDS.1606
   Rhea 22827; KEGG R02484; MetaNetX MNXR97818

20. hypoxanthine dehydrogenase, EC 1.17.1.4
   Water + Hypoxanthine + Nicotinamide adenine dinucleotide → proton + Nicotinamide adenine dinucleotide - reduced + Xanthine  (cytoplasm)
   Genes: Natranaerovirga_pectinivora_DSM_24629__.RAST.CDS.33 or Natranaerovirga_pectinivora_DSM_24629__.RAST.CDS.42 or Natranaerovirga_pectinivora_DSM_24629__.RAST.CDS.35 or Natranaerovirga_pectinivora_DSM_24629__.RAST.CDS.34
   Rhea 24673; KEGG R01768; MetaNetX MNXR100747

21. Purine-Nucleoside Phosphorylase (Xanthosine), EC 2.4.2.-, 2.4.2.1
   hydrogenphosphate + xanthosine ⇌ alpha-D-Ribose 1-phosphate + Xanthine  (cytoplasm)
   Genes: Natranaerovirga_pectinivora_DSM_24629__.RAST.CDS.2608 or Natranaerovirga_pectinivora_DSM_24629__.RAST.CDS.1607
   Rhea 27641; KEGG R02297; MetaNetX MNXR103349

22. Purine-Nucleoside Phosphorylase (Adenosine), EC 2.4.2.1
   Adenosine + hydrogenphosphate ⇌ Adenine + alpha-D-Ribose 1-phosphate  (cytoplasm)
   Genes: Natranaerovirga_pectinivora_DSM_24629__.RAST.CDS.1607 or Natranaerovirga_pectinivora_DSM_24629__.RAST.CDS.2608
   Rhea 27645; KEGG R01561; MetaNetX MNXR103343

23. IMP Dehydrogenase, EC 1.1.1.205
   Water + IMP + Nicotinamide adenine dinucleotide → proton + Nicotinamide adenine dinucleotide - reduced + Xanthosine 5-phosphate  (cytoplasm)
   Genes: Natranaerovirga_pectinivora_DSM_24629__.RAST.CDS.1402 or Natranaerovirga_pectinivora_DSM_24629__.RAST.CDS.2649
   Rhea 11711; KEGG R01130; MetaNetX MNXR100830

24. GMP Synthase, EC 6.3.5.2
   ATP + L-glutamine + Water + Xanthosine 5-phosphate → AMP + L-glutamate + GMP + 2 proton + Diphosphate  (cytoplasm)
   Genes: Natranaerovirga_pectinivora_DSM_24629__.RAST.CDS.1382 or Natranaerovirga_pectinivora_DSM_24629__.RAST.CDS.1394
   Rhea 11683; KEGG R01231; MetaNetX MNXR100384

25. Guanylate Kinase (GMP:ATP), EC 2.7.4.8
   ATP + GMP ⇌ ADP + GDP  (cytoplasm)
   Genes: Natranaerovirga_pectinivora_DSM_24629__.RAST.CDS.235
   Rhea 20783; KEGG R00332; MetaNetX MNXR100144

26. guanylate kinase (GMPdATP), EC 2.7.4.8
   dATP + GMP ⇌ dADP + GDP  (cytoplasm)
   Genes: Natranaerovirga_pectinivora_DSM_24629__.RAST.CDS.235
   MetaNetX MNXR69139

27. ATP:AMP Phosphotransferase Ec:2.7.4.11
   ATP + dAMP(2-) ⇌ ADP + dADP  (cytoplasm)
   Genes: Natranaerovirga_pectinivora_DSM_24629__.RAST.CDS.2223
   MetaNetX MNXR68634

28. Nucleoside-Diphosphate Kinase (ATP:GDP), EC 2.7.4.6
   ATP + GDP ⇌ ADP + GTP  (cytoplasm)
   Rhea 27689; KEGG R00330; MetaNetX MNXR96119

29. ribonucleoside-triphosphate reductase (ATP), EC 1.17.4.2
   ATP + Reduced thioredoxin → dATP + Water + Oxidized thioredoxin  (cytoplasm)
   Genes: Natranaerovirga_pectinivora_DSM_24629__.RAST.CDS.2057
   KEGG R02014; MetaNetX MNXR104070

30. ribonucleoside-triphosphate reductase (GTP), EC 1.17.4.2
   GTP + Reduced thioredoxin → dGTP + Water + Oxidized thioredoxin  (cytoplasm)
   Genes: Natranaerovirga_pectinivora_DSM_24629__.RAST.CDS.2057
   KEGG R02020; MetaNetX MNXR104073

31. Nucleoside triphosphate tripolyhydrolase, EC 3.1.5.1
   dGTP + Water → Deoxyguanosine + triphosphate(5-)  (cytoplasm)
   Genes: Natranaerovirga_pectinivora_DSM_24629__.RAST.CDS.1288
   MetaNetX MNXR69563

32. adenylate kinase (Inorganic triphosphate), EC 2.7.4.3
   AMP + triphosphate(5-) ⇌ ADP + Diphosphate  (cytoplasm)
   Genes: Natranaerovirga_pectinivora_DSM_24629__.RAST.CDS.2223
   MetaNetX MNXR480

33. Sulfate Adenylyltransferase, EC 2.7.7.4
   ATP + proton + sulfate → 5-adenylyl sulfate(2-) + Diphosphate  (cytoplasm)
   Genes: Natranaerovirga_pectinivora_DSM_24629__.RAST.CDS.1922 or Natranaerovirga_pectinivora_DSM_24629__.RAST.CDS.1923
   KEGG R00529; MetaNetX MNXR104240

34. Adenylyl-Sulfate Kinase, EC 2.7.1.25
   5-adenylyl sulfate(2-) + ATP → ADP + proton + Phosphoadenosine phosphosulfate  (cytoplasm)
   Genes: Natranaerovirga_pectinivora_DSM_24629__.RAST.CDS.1923 or Natranaerovirga_pectinivora_DSM_24629__.RAST.CDS.1919
   Rhea 24155; KEGG R00509; MetaNetX MNXR95159

35. Thymidylate Synthase, EC 2.1.1.45
   dUMP + 5,10-Methylenetetrahydrofolate → 7,8-Dihydrofolate + dTMP  (cytoplasm)
   Genes: Natranaerovirga_pectinivora_DSM_24629__.RAST.CDS.2058
   KEGG R02101; MetaNetX MNXR104889

36. DTMP Kinase, EC 2.7.4.12, 2.7.4.13, 2.7.4.9
   ATP + dTMP → ADP + dTDP  (cytoplasm)
   Genes: Natranaerovirga_pectinivora_DSM_24629__.RAST.CDS.2840
   Rhea 13520; KEGG R02094; MetaNetX MNXR97804

37. Nucleoside-Diphosphate Kinase (ATP:dTDP), EC 2.7.4.6
   ATP + dTDP ⇌ ADP + dTTP  (cytoplasm)
   Rhea 27685; KEGG R02093; MetaNetX MNXR101937

38. UMP Kinase, EC 2.7.4.14, 2.7.4.22, 2.7.4.4
   ATP + UMP ⇌ ADP + UDP  (cytoplasm)
   KEGG R00158; MetaNetX MNXR105118